Nitrogen metabolism - Pseudobacillus badius
KEGG pathway bbad00910
Organism: Pseudobacillus badius (Prokaryotes > Bacteria > Bacilli > Pseudobacillus)
Genes are placed on KEGG's reference pathway by orthology. The organism may not use every step.
Class: Metabolism > Energy metabolism

[Reactions]
* Ammonia => L-Glutamine. ATP + L-Glutamate + Ammonia <=> ADP + Orthophosphate + L-Glutamine (R00253, EC 6.3.1.2). Catalysed by glutamine synthetase: glnA (K7T73_04760), glnA (K7T73_06765).
* L-Glutamate <=> Ammonia. L-Glutamate + NAD+ + H2O <=> 2-Oxoglutarate + Ammonia + NADH + H+ (R00243, EC 1.4.1.2, 1.4.1.3). Catalysed by glutamate dehydrogenase: K7T73_01480, K7T73_15675; glutamate dehydrogenase (NAD(P)+): K7T73_16405.
* L-Glutamate <=> Ammonia. L-Glutamate + NADP+ + H2O <=> 2-Oxoglutarate + Ammonia + NADPH + H+ (R00248, EC 1.4.1.13, 1.4.1.3, 1.4.1.4). Catalysed by glutamate dehydrogenase (NAD(P)+): K7T73_16405; glutamate dehydrogenase (NADP+): gdhA (K7T73_19155); glutamate synthase (NADPH) small chain: K7T73_04570.
* L-Glutamine => L-Glutamate. 2 L-Glutamate + NADP+ <=> L-Glutamine + 2-Oxoglutarate + NADPH + H+ (R00114, EC 1.4.1.13). Catalysed by glutamate synthase (NADPH) small chain: K7T73_04570.
* CO2 => HCO3-. HCO3- + H+ <=> CO2 + H2O (R10092, EC 4.2.1.1). Catalysed by carbonic anhydrase: K7T73_03055.
* 2-Nitropropane => Nitrite. Ethylnitronate + Oxygen + Reduced FMN <=> Acetaldehyde + Nitrite + FMN + H2O (R00025, EC 1.13.12.16). Catalysed by nitronate monooxygenase: K7T73_01670, K7T73_08985.
* Formamide => Ammonia + Formate. Formamide + H2O <=> Formate + Ammonia (R00524, EC 3.5.1.49). Catalysed by formamidase: K7T73_17510.
